Organism: Vaccinium macrocarpon
Source: MapMan bin assignment (PLAZA 5.0)

Genes assigned to this bin (1):
- vmacro07935

MapMan bin: Protein translocation > mitochondrion > inner mitochondrion membrane TIM translocation system > component B14-7
Identifier: 23.2.3.8
Parent bin: Protein translocation > mitochondrion > inner mitochondrion membrane TIM translocation system
